Organism: Tolypothrix tenuis PCC 7101. Proteins placed by automatic annotation (unreviewed entries).

Sub-pathway: prephenate from chorismate
Step 1 of 1: chorismate mutase (EC 5.4.99.5). Genes: NIES37_02910 (A0A1Z4MSF7)
  chorismate = prephenate [RHEA:13897]

Not placed at a step:
Other members. Genes: NIES37_14980 (A0A1Z4MVP7)

Pathway: prephenate biosynthesis (metabolic intermediate biosynthesis) in Tolypothrix tenuis PCC 7101.
